L-arabinan degradation in Aspergillus bombycis

Class: Glycan metabolism. Proteins placed by automatic annotation (unreviewed entries).

Other members. Genes: ABOM_010510 (A0A1F7ZMX4), ABOM_007305 (A0A1F7ZYH2), ABOM_004912 (A0A1F8A374), ABOM_002659 (A0A1F8A820), ABOM_004372 (A0A1F8A8I6), ABOM_000195 (A0A1F8AH42), ABOM_000024 (A0A1F8AIW8)
